Cell wall organisation > cellulose > cellulose synthase complex (CSC) > CSC trafficking > regulatory protein (PATROL1)
Cucumis sativus, MapMan bin assignment (MapMan store resource 536)

Identifier: 21.1.1.3.2
Parent bin: Cell wall organisation > cellulose > cellulose synthase complex (CSC) > CSC trafficking

Genes assigned to this bin (1):
- csav3_5g036910
